Photosynthesis > photophosphorylation > chlororespiration > NADH dehydrogenase-like (NDH) complex > lumen subcomplex L > component PnsL2/PQL1
Punica granatum, MapMan bin assignment (PLAZA 5.0)

Identifier: 1.1.8.1.4.2
Parent bin: Photosynthesis > photophosphorylation > chlororespiration > NADH dehydrogenase-like (NDH) complex > lumen subcomplex L

Genes assigned to this bin (1):
- PGR119G1244
